Organism: Lotus japonicus
Source: MapMan bin assignment (MapMan store resource 543)

Genes assigned to this bin (7):
lotjagi6g1v0166200 lotjagi1g1v0376000 lotjagi5g1v0054100 lotjagi5g1v0053400 lotjagi3g1v0327100 lotjagi6g1v0266000 lotjagi5g1v0312700

MapMan bin: Solute transport > carrier-mediated transport > MFS superfamily > small solute transporter (BT1)
Identifier: 24.2.2.5
Parent bin: Solute transport > carrier-mediated transport > MFS superfamily
